Purine nucleoside salvage in Nocardia cerradoensis

Class: Purine metabolism. Proteins placed by automatic annotation (unreviewed entries).

Member: purine-nucleoside phosphorylase (EC 2.4.2.1). Genes: punA (B7C42_02418, A0A231H8F1)
  a purine 2'-deoxy-D-ribonucleoside + phosphate = a purine nucleobase + 2-deoxy-alpha-D-ribose 1-phosphate [RHEA:36431]
